superpathway of isoleucine and valine biosynthesis

Organism: Rosa multiflora
Source: RmultifloraCyc enzyme list, placed on PMN pathways by enzyme name (computationally predicted pathway/genome database)

Steps:
[L-valine biosynthesis]
1. H+ + 2 pyruvate => (S)-2-acetolactate + CO2 (EC 2.2.1.6; ACETOLACTSYN-RXN)
   enzyme: acetolactate synthase, encoded by RMU_CO8493263.1_G000001, RMU_SC0000278.1_G000002, RMU_SC0006012.1_G000013, RMU_SC0006012.1_G000014, RMU_SC0006012.1_G000015, RMU_SC0018750.1_G000002, RMU_SC0000754.1_G000007, RMU_SC0000754.1_G000008, RMU_SC0002352.1_G000002, RMU_SC0008663.1_G000001, RMU_SSC0000357.1_G000019
2. (S)-2-acetolactate + NADPH + H+ => (2R)-2,3-dihydroxy-3-methylbutanoate + NADP+ (EC 1.1.1.86; ACETOLACTREDUCTOISOM-RXN)
   enzyme: (2R)-2,3-dihydroxy-3-methylbutanoate:NADP+ oxidoreductase (isomerizing), encoded by RMU_SC0015288.1_G000001, RMU_SC0000173.1_G000039, RMU_SC0002083.1_G000023, RMU_SC0003177.1_G000031, RMU_SC0003479.1_G000002
3. (2R)-2,3-dihydroxy-3-methylbutanoate => 3-methyl-2-oxobutanoate + H2O (EC 4.2.1.9; DIHYDROXYISOVALDEHYDRAT-RXN)
   enzyme: 2,3-dihydroxy-isovalerate dehydratase, encoded by RMU_SC0001563.1_G000010, RMU_SC0002548.1_G000001
4. L-glutamate + 3-methyl-2-oxobutanoate <=> L-valine + 2-oxoglutarate (EC 2.6.1.42; BRANCHED-CHAINAMINOTRANSFERVAL-RXN)
   no enzyme is linked to this step in the database
[L-isoleucine biosynthesis I (from threonine)]
5. L-threonine => (Z)-2-aminobutenoate + H2O (RXN-15122)
   enzyme: threonine deaminase, encoded by RMU_SC0006582.1_G000005, RMU_SC0006749.1_G000006, RMU_CO8179734.1_G000001
6. (Z)-2-aminobutenoate => 2-iminobutanoate (RXN-15121; spontaneous)
7. 2-iminobutanoate + H2O => 2-oxobutanoate + ammonium (EC 3.5.99.10; RXN-15123; spontaneous)
   follows step 5
8. H+ + pyruvate + 2-oxobutanoate => (S)-2-aceto-2-hydroxybutanoate + CO2 (EC 2.2.1.6; ACETOOHBUTSYN-RXN)
   no enzyme is linked to this step in the database
   follows step 5
9. H+ + (S)-2-aceto-2-hydroxybutanoate + NADPH => (R)-2,3-dihydroxy-3-methylpentanoate + NADP+ (EC 1.1.1.86; ACETOOHBUTREDUCTOISOM-RXN)
   no enzyme is linked to this step in the database
10. (R)-2,3-dihydroxy-3-methylpentanoate => (3S)-3-methyl-2-oxopentanoate + H2O (EC 4.2.1.9; DIHYDROXYMETVALDEHYDRAT-RXN)
   no enzyme is linked to this step in the database
11. L-glutamate + (3S)-3-methyl-2-oxopentanoate => L-isoleucine + 2-oxoglutarate (EC 2.6.1.42; BRANCHED-CHAINAMINOTRANSFERILEU-RXN)
   no enzyme is linked to this step in the database

Genes (21): RMU_CO8493263.1_G000001, RMU_SC0000278.1_G000002, RMU_SC0006012.1_G000013, RMU_SC0006012.1_G000014, RMU_SC0006012.1_G000015, RMU_SC0018750.1_G000002, RMU_SC0000754.1_G000007, RMU_SC0000754.1_G000008, RMU_SC0002352.1_G000002, RMU_SC0008663.1_G000001, RMU_SSC0000357.1_G000019, RMU_SC0015288.1_G000001, RMU_SC0000173.1_G000039, RMU_SC0002083.1_G000023, RMU_SC0003177.1_G000031, RMU_SC0003479.1_G000002, RMU_SC0001563.1_G000010, RMU_SC0002548.1_G000001, RMU_SC0006582.1_G000005, RMU_SC0006749.1_G000006, RMU_CO8179734.1_G000001

Identifier: ILE-VAL-PWY
Pathway class: Amino acid families
Sub-pathways: L-isoleucine biosynthesis I (from threonine); L-valine biosynthesis
Evidence in the reference record: computational
